AMP biosynthesis via salvage pathway in Atlantibacter hermannii NBRC 105704

Class: Purine metabolism. Proteins placed by automatic annotation (unreviewed entries).

Sub-pathway: AMP from ADP
Step 1 of 1: adenylate kinase (EC 2.7.4.3). Genes: adk (EH105704_18_00170, H5V6N1)
  AMP + ATP = 2 ADP [RHEA:12973]

Sub-pathway: AMP from adenine
Step 1 of 1: adenine phosphoribosyltransferase (EC 2.4.2.7). Genes: apt (EH105704_18_00220, H5V6N6)
  AMP + diphosphate = 5-phospho-alpha-D-ribose 1-diphosphate + adenine [RHEA:16609]
